Transport, Outer Membrane in Marinococcus halotolerans DSM 16375
Subsystem of EMBL GEMs Marinococcus halotolerans DSM 16375, a genome-scale metabolic model of Marinococcus halotolerans DSM 16375. It holds 9 reactions and 2 genes.
The model file names no subsystems; reactions are grouped by the subsystem or pathway that their identifiers have in BiGG, VMH, KEGG or MetaCyc, so a group may be only a fragment of its pathway.

1. 3-methylbutanoic acid transport via diffusion (extracellular to periplasm)
   3-Methylbutanoic acid [extracellular space] ⇌ 3-Methylbutanoic acid [periplasm]
   Genes: WP_022794275.1

2. 3OXOADPt LPAREN ex RPAREN
   3-Oxoadipate [extracellular space] ⇌ 3-Oxoadipate [periplasm]

3. 4-hydroxybenzaldehyde transport via diffusion (extracellular to periplasm)
   4-Hydroxybenzaldehyde [extracellular space] ⇌ 4-Hydroxybenzaldehyde [periplasm]
   Genes: WP_022794275.1

4. Butanol transport via diffusion (extracellular to periplasm)
   Butanol [extracellular space] ⇌ Butanol [periplasm]
   Genes: WP_022794275.1

5. Fatty acid (dodecanoate) transport via facilitated irreversible diffusion (extracellular to periplasm)
   Dodecanoate (n-C12:0) [extracellular space] → Dodecanoate (n-C12:0) [periplasm]

6. Guanine transport via diffusion (extracellular to periplasm)
   Guanine [extracellular space] ⇌ Guanine [periplasm]
   Genes: WP_022794275.1

7. 4-hydroxyphenylacetate transport via diffusion (extracellular to periplasm)
   4-Hydroxyphenylacetate [extracellular space] ⇌ 4-Hydroxyphenylacetate [periplasm]
   Genes: WP_022792562.1

8. Oxalate:Formate antiporter (extracellular to periplasm)
   Oxalate [extracellular space] ⇌ Oxalate [periplasm]
   Genes: WP_022794275.1

9. Toluene  outer membrane porin transport
   Toluene [extracellular space] ⇌ Toluene [periplasm]
   Genes: WP_022794275.1

Genes: WP_022794275.1, WP_022792562.1